RNA polymerase - Macrococcus equipercicus
KEGG pathway mequ03020
Organism: Macrococcus equipercicus (Prokaryotes > Bacteria > Bacilli > Macrococcus)
The steps and any description are KEGG's general ones. This genome's genes are matched to them by orthology.
Only part of this genome's gene assignments is listed here.
Class: Genetic Information Processing > Transcription

[Genes]
KFV11_01290: DNA-directed RNA polymerase subunit alpha [K03040; EC 2.7.7.6]
rpoB (KFV11_10760): DNA-directed RNA polymerase subunit beta [K03043; EC 2.7.7.6]
rpoC (KFV11_10755): DNA-directed RNA polymerase subunit beta' [K03046; EC 2.7.7.6]
KFV11_04405: DNA-directed RNA polymerase subunit omega [K03060; EC 2.7.7.6]
